Galactose metabolism in Adineta ricciae

Class: Carbohydrate metabolism. Proteins placed by automatic annotation (unreviewed entries).

Member: aldose 1-epimerase (EC 5.1.3.3). Genes: XAT740_LOCUS17755 (A0A814N7M6), XAT740_LOCUS49935 (A0A814YT95), XAT740_LOCUS46635 (A0A815DD96), XAT740_LOCUS48331 (A0A816BDT1)
  alpha-D-glucose = beta-D-glucose [RHEA:10264]
  alpha-D-galactose = beta-D-galactose [RHEA:28675]
Member: UDP-glucose--hexose-1-phosphate uridylyltransferase (EC 2.7.7.12). Genes: XAT740_LOCUS11182 (A0A814GGT9), XAT740_LOCUS14804 (A0A814J1X1)
  alpha-D-galactose 1-phosphate + UDP-alpha-D-glucose = alpha-D-glucose 1-phosphate + UDP-alpha-D-galactose [RHEA:13989]
Member: UDP-glucose 4-epimerase (EC 5.1.3.2); UDP-N-acetylglucosamine 4-epimerase (EC 5.1.3.7). Genes: XAT740_LOCUS7173 (A0A813YH74), XAT740_LOCUS22654 (A0A814UUV1)
  UDP-alpha-D-glucose = UDP-alpha-D-galactose [RHEA:22168]
  UDP-N-acetyl-alpha-D-glucosamine = UDP-N-acetyl-alpha-D-galactosamine [RHEA:20517]
Member: aldose 1-epimerase (EC 5.1.3.3). Genes: XAT740_LOCUS23591 (A0A814W5B6), XAT740_LOCUS23634 (A0A814WEI8)
  alpha-D-galactose = beta-D-galactose [RHEA:28675]
